# Coenzyme metabolism > iron-sulfur cluster assembly machinery > plastidial SUF system > transfer phase > assembly factor (IBA57)

Organism: Glycine max
Source: MapMan bin assignment (PLAZA 5.0)

Genes assigned to this bin (1):
- LOC100814706 (putative transferase At1g60990, chloroplastic)

Identifier: 7.11.1.2.4
Parent bin: Coenzyme metabolism > iron-sulfur cluster assembly machinery > plastidial SUF system > transfer phase
